UMP biosynthesis via de novo pathway in Desulforamulus aeronauticus DSM 10349

Class: Pyrimidine metabolism. Proteins placed by automatic annotation (unreviewed entries).

Sub-pathway: (S)-dihydroorotate from bicarbonate
Step 1 of 3: carbamoyl-phosphate synthase (glutamine-hydrolyzing) (EC 6.3.5.5); glutaminase (EC 3.5.1.2). Genes: carA (SAMN02745123_00202, A0A1M6NLC7)
  hydrogencarbonate + L-glutamine + 2 ATP + H2O = carbamoyl phosphate + L-glutamate + 2 ADP + phosphate + 2 H(+) [RHEA:18633]
  L-glutamine + H2O = L-glutamate + NH4(+) [RHEA:15889]
Step 1 of 3: carbamoyl-phosphate synthase (glutamine-hydrolyzing) (EC 6.3.5.5); carbamoyl-phosphate synthase (ammonia) (EC 6.3.4.16). Genes: carB (SAMN02745123_00201, A0A1M6NLL8), carB (SAMN02745123_01057, A0A1M6QHN6), carB (SAMN02745123_01474, A0A1M6RJB5)
  hydrogencarbonate + L-glutamine + 2 ATP + H2O = carbamoyl phosphate + L-glutamate + 2 ADP + phosphate + 2 H(+) [RHEA:18633]
  hydrogencarbonate + NH4(+) + 2 ATP = carbamoyl phosphate + 2 ADP + phosphate + 2 H(+) [RHEA:18029]
Step 2 of 3: aspartate carbamoyltransferase (EC 2.1.3.2). Genes: pyrB (SAMN02745123_00204, A0A1M6NLI3)
  carbamoyl phosphate + L-aspartate = N-carbamoyl-L-aspartate + phosphate + H(+) [RHEA:20013]
Step 3 of 3: dihydroorotase (EC 3.5.2.3). Genes: pyrC (SAMN02745123_00203, A0A1M6NLJ3)
  (S)-dihydroorotate + H2O = N-carbamoyl-L-aspartate + H(+) [RHEA:24296]

Sub-pathway: orotate from (S)-dihydroorotate (NAD(+) route)
Step 1 of 1: dihydroorotate dehydrogenase (NAD(+)) (EC 1.3.1.14). Genes: pyrD (SAMN02745123_00199, A0A1M6NL67)
  (S)-dihydroorotate + NAD(+) = orotate + NADH + H(+) [RHEA:13513]
  (S)-dihydroorotate + A = orotate + AH2 [RHEA:18073]

Sub-pathway: UMP from orotate
Step 1 of 2: orotate phosphoribosyltransferase (EC 2.4.2.10). Genes: pyrE (SAMN02745123_00196, A0A1M6NL29)
  orotidine 5'-phosphate + diphosphate = orotate + 5-phospho-alpha-D-ribose 1-diphosphate [RHEA:10380]
Step 2 of 2: orotidine-5'-phosphate decarboxylase (EC 4.1.1.23). Genes: pyrF (SAMN02745123_00198, A0A1M6NL35)
  orotidine 5'-phosphate + H(+) = UMP + CO2 [RHEA:11596]

Not placed at a step:
Other members. Genes: pyrK (SAMN02745123_00200, A0A1M6NL79)
